Translation factors in Mariluticola halotolerans LMO-2

Genome GCF_021611515.1 (Alphaproteobacteria); 11 of 21 orthologous groups present.

- TufA, Translation elongation factor EF-Tu, a GTPase (COG0050): L1P08_RS04715 (WP_303618850.1, 396 aa)
- Pth, Peptidyl-tRNA hydrolase (COG0193; EC 3.1.1.29): L1P08_RS00050 (WP_303617975.1, 236 aa)
- PrfA, Protein chain release factor RF1 (COG0216): L1P08_RS12870 (WP_303617411.1, 358 aa)
- Efp, Translation elongation factor P (EF-P)/translation initiation factor 5A (eIF-5A) (COG0231): L1P08_RS13915 (WP_303617592.1, 187 aa)
- Tsf, Translation elongation factor EF-Ts (COG0264): L1P08_RS02915 (WP_303618513.1, 310 aa)
- InfC, Translation initiation factor IF-3 (COG0290): L1P08_RS09760 (WP_303619537.1, 178 aa)
- InfA, Translation initiation factor IF-1 (COG0361): L1P08_RS08200 (WP_303616546.1, 72 aa)
- FusA, Translation elongation factor EF-G, a GTPase (COG0480): L1P08_RS04720 (WP_303618851.1, 696 aa)
- InfB, Translation initiation factor IF-2, a GTPase (COG0532): L1P08_RS11085 (WP_303617075.1, 871 aa)
- PrfB, Protein chain release factor PrfB (COG1186): L1P08_RS02620 (WP_303618460.1, 372 aa), L1P08_RS08820 (WP_303616658.1, 143 aa)
- PrfC, Peptide chain release factor RF-3 (COG4108): L1P08_RS15645 (WP_303617919.1, 536 aa)
Not found in this genome: SUI1 (COG0023), SUI2 (COG1093), GCD2 (COG1184), eRF1 (COG1503), GCD7 (COG1601), TIF6 (COG1976), EFB1 (COG2092), SelB (COG3276), TEF1 (COG5256), GCD11 (COG5257)
